Organism: Streptomyces sedi. Proteins placed by automatic annotation (unreviewed entries).

Sub-pathway: chorismate from D-erythrose 4-phosphate and phosphoenolpyruvate
Step 1 of 7: 3-deoxy-7-phosphoheptulonate synthase (EC 2.5.1.54). Genes: FH715_10205 (A0A5C4V5H6)
  D-erythrose 4-phosphate + phosphoenolpyruvate + H2O = 7-phospho-2-dehydro-3-deoxy-D-arabino-heptonate + phosphate [RHEA:14717]
Step 2 of 7: 3-dehydroquinate synthase (EC 4.2.3.4). Genes: aroB (FH715_20780, A0A5C4UV80)
  7-phospho-2-dehydro-3-deoxy-D-arabino-heptonate = 3-dehydroquinate + phosphate [RHEA:21968]
Step 3 of 7: 3-dehydroquinate dehydratase (EC 4.2.1.10). Genes: aroQ (FH715_20775, A0A5C4UW93)
  3-dehydroquinate = 3-dehydroshikimate + H2O [RHEA:21096]
Step 5 of 7: shikimate kinase (EC 2.7.1.71). Genes: aroK (FH715_20785, A0A5C4UVF7)
  shikimate + ATP = 3-phosphoshikimate + ADP + H(+) [RHEA:13121]
Step 6 of 7: 3-phosphoshikimate 1-carboxyvinyltransferase (EC 2.5.1.19). Genes: aroA (FH715_06110, A0A5C4VAM5)
  3-phosphoshikimate + phosphoenolpyruvate = 5-O-(1-carboxyvinyl)-3-phosphoshikimate + phosphate [RHEA:21256]
Step 7 of 7: chorismate synthase (EC 4.2.3.5). Genes: aroC (FH715_20790, A0A5C4UX06)
  5-O-(1-carboxyvinyl)-3-phosphoshikimate = chorismate + phosphate [RHEA:21020]

Pathway: chorismate biosynthesis (metabolic intermediate biosynthesis) in Streptomyces sedi.
